Phosphatidylcholine biosynthesis in Glossina palpalis gambiensis

Class: Phospholipid metabolism. Proteins placed by automatic annotation (unreviewed entries).

Other members. Genes: GPPI005907 (A0A1B0ARH6), GPPI022507 (A0A1B0B8T9)
